# Polycomb repressive complex - Hemiscyllium ocellatum (epaulette shark)
KEGG pathway hoc03083
Organism: Hemiscyllium ocellatum (epaulette shark) (Eukaryotes > Animals > other Vertebrates > Cartilaginous fishes)
Projected from a reference pathway through KEGG orthologs, so not all of it need apply to this organism.
Class: Genetic Information Processing > Chromosome

Genes
- skp1 (132823220): S-phase kinase-associated protein 1 [K03094]
- 132833263: S-phase kinase-associated protein 1-like [K03094]
- csnk2b (132832981): casein kinase II subunit beta isoform X1 [K03115]
- max (132817845): protein max isoform X1 [K04453]
- crebbpb (132825409): CREB binding protein b isoform X1 [K04498; EC 2.3.1.48]
- 132831480: histone acetyltransferase p300-like [K04498; EC 2.3.1.48]
- 132820373: transcription factor Dp-1-like isoform X1 [K04683]
- hdac1 (132830117): histone deacetylase 1 [K06067; EC 3.5.1.98]
- 132832632: histone deacetylase 2-like isoform X1 [K06067; EC 3.5.1.98]
- ube2d2 (132823389): ubiquitin-conjugating enzyme E2 D2 [K06689; EC 2.3.2.23]
- ube2d1b (132826208): ubiquitin-conjugating enzyme E2 D1b [K06689; EC 2.3.2.23]
- 132833457: ubiquitin-conjugating enzyme E2 D3 isoform X1 [K06689; EC 2.3.2.23]
- 132837063: ubiquitin-conjugating enzyme E2 D4-like isoform X1 [K06689; EC 2.3.2.23]
- bap1 (132822401): ubiquitin carboxyl-terminal hydrolase BAP1 isoform X1 [K08588; EC 3.4.19.12]
- yy1a (132818335): transcriptional repressor protein YY1a [K09201]
- e2f6 (132834403): transcription factor E2F6 [K09390]
- foxk1 (132825495): forkhead box protein K1 [K09404]
- 132827655: forkhead box protein K2-like [K09404]
- 132820523: UDP-N-acetylglucosamine--peptide N-acetylglucosaminyltransferase 110 kDa subunit isoform X1 [K09667; EC 2.4.1.255]
- 132827125: lysine-specific demethylase 2B-like isoform X1 [K10276; EC 1.14.11.27]
- 132830419: lysine-specific demethylase 2B-like isoform X1 [K10276; EC 1.14.11.27]
- 132834501: lysine-specific demethylase 2A-like [K10276; EC 1.14.11.27]
- rnf2 (132818707): E3 ubiquitin-protein ligase RING2 isoform X1 [K10695; EC 2.3.2.27]
- 132832754: E3 ubiquitin-protein ligase RING2-B-like isoform X1 [K10695; EC 2.3.2.27]
- 132820994: histone-binding protein RBBP7 [K10752]
- 132830043: histone-binding protein RBBP4 isoform X1 [K10752]
- ezh2 (132815737): histone-lysine N-methyltransferase EZH2 [K11430; EC 2.1.1.356]
- cbx2 (132827791): chromobox protein homolog 2 [K11451]
- cbx4 (132827788): E3 SUMO-protein ligase CBX4 [K11452; EC 2.3.2.-]
- cbx6a (132831510): chromobox protein homolog 6a [K11453]
- 132831408: chromobox protein homolog 7-like [K11454]
- 132827790: chromobox protein homolog 8-like [K11455]
- 132833633: polyhomeotic-like protein 2 isoform X1 [K11457]
- 132821458: polyhomeotic-like protein 3 isoform X1 [K11458]
- 132816215: polycomb complex protein BMI-1-like [K11459]
- 132830699: polycomb complex protein BMI-1-like [K11460]
- 132830153: polycomb protein SCMH1-like isoform X1 [K11461]
- eed (132816713): polycomb protein eed [K11462]
- suz12b (132827902): polycomb protein suz12-B isoform X1 [K11463]
- scml2 (132820696): polycomb protein SCMH1 isoform X1 [K11465]
- 132832687: PHD finger protein 1-like [K11467]
- yaf2 (132825001): YY1-associated factor 2 isoform X1 [K11468]
- 132822377: RING1 and YY1-binding protein-like [K11469]
- pcgf6 (132826323): polycomb group RING finger protein 6 isoform X1 [K11470]
- 132815217: putative Polycomb group protein ASXL3 [K11471]
- 132822961: polycomb group protein ASXL1-like isoform X1 [K11471]
- 132835003: putative Polycomb group protein ASXL2 isoform X1 [K11471]
- 132832270: protein Jumonji-like [K11478]
- aurkb (132830278): aurora kinase B isoform X1 [K11479; EC 2.7.11.1]
- mtf2 (132819170): metal-response element-binding transcription factor 2 isoform X1 [K11485]
- phf19 (132825698): PHD finger protein 19 [K11486]
- pcgf1 (132817657): polycomb group RING finger protein 1 [K11487]
- 132833373: polycomb group RING finger protein 3 [K11488]
- pcgf5b (132826440): polycomb group RING finger protein 5-B isoform X1 [K11489]
- 132815638: chromobox protein homolog 3-like isoform X1 [K11586]
- dcaf7 (132830711): DDB1- and CUL4-associated factor 7 [K11805]
- usp7 (132825346): ubiquitin carboxyl-terminal hydrolase 7 isoform X1 [K11838; EC 3.4.19.12]
- usp16 (132821020): ubiquitin carboxyl-terminal hydrolase 16 [K11844; EC 3.4.19.12]
- usp45 (132832298): ubiquitin carboxyl-terminal hydrolase 45 isoform X1 [K11844; EC 3.4.19.12]
- tex10 (132816057): pre-rRNA-processing protein IPI1 [K14827]
- wdr5 (132825974): WD repeat-containing protein 5 [K14963]
- hcfc1b (132809055): host cell factor 1b [K14966]
- 132822224: host cell factor 1-like [K14966]
- 132824861: host cell factor 2-like isoform X1 [K14966]
- ezh1 (132830997): histone-lysine N-methyltransferase EZH1 isoform X1 [K17451; EC 2.1.1.356]
- aebp2 (132826928): zinc finger protein AEBP2 isoform X1 [K17452]
- 132808894: autism susceptibility gene 2 protein homolog [K23214]
- auts2a (132830342): autism susceptibility gene 2 protein isoform X1 [K23214]
- bcor (132821046): BCL-6 corepressor isoform X1 [K23215]
- mbd6 (132817045): methyl-CpG-binding domain protein 5 isoform X1 [K23219]
- mgaa (132818105): MAX dimerization protein MGA a isoform X1 [K23399]
- fbrsl1 (132827019): autism susceptibility gene 2 protein isoform X1 [K26254]
- lcor (132826354): ligand-dependent corepressor [K26260]
- sfmbt2 (132826650): scm-like with four MBT domains protein 2 [K26269]
